Fatty acid degradation - Desulfatibacillum aliphaticivorans
KEGG pathway dal00071
Organism: Desulfatibacillum aliphaticivorans (Prokaryotes > Bacteria > Thermodesulfobacteriota > Desulfatibacillum)
Derived from the reference map by orthology, which does not show that the pathway is active here.
Class: Metabolism > Lipid metabolism

## beta-Oxidation (module M00087, partly present)
(1) Palmitoyl-CoA => trans-Hexadec-2-enoyl-CoA. Palmitoyl-CoA + FAD <=> trans-Hexadec-2-enoyl-CoA + FADH2 (R01279, EC 1.3.8.7). Catalysed by acyl-CoA dehydrogenase: Dalk_1412, Dalk_2322, Dalk_2466, Dalk_2546, Dalk_3188, Dalk_3591, Dalk_3913.
(2) trans-Hexadec-2-enoyl-CoA <=> (S)-3-Hydroxyhexadecanoyl-CoA. Reaction R04738. No gene is listed for this step.
(3) (S)-3-Hydroxyhexadecanoyl-CoA <=> 3-Oxopalmitoyl-CoA. (S)-3-Hydroxyhexadecanoyl-CoA + NAD+ <=> 3-Oxopalmitoyl-CoA + NADH + H+ (R04737, EC 1.1.1.35). Catalysed by 3-hydroxyacyl-CoA dehydrogenase: Dalk_3659.
(4) 3-Oxopalmitoyl-CoA <=> Tetradecanoyl-CoA + Acetyl-CoA. Tetradecanoyl-CoA + Acetyl-CoA <=> CoA + 3-Oxopalmitoyl-CoA (R03991, EC 2.3.1.16). Catalysed by acetyl-CoA acyltransferase: Dalk_0057, Dalk_3660, Dalk_4459, Dalk_4853.
(5) Tetradecanoyl-CoA => trans-Tetradec-2-enoyl-CoA. Tetradecanoyl-CoA + FAD <=> trans-Tetradec-2-enoyl-CoA + FADH2 (R03990, EC 1.3.8.7). Catalysed by acyl-CoA dehydrogenase: Dalk_1412, Dalk_2322, Dalk_2466, Dalk_2546, Dalk_3188, Dalk_3591, Dalk_3913.
(6) trans-Tetradec-2-enoyl-CoA <=> (S)-3-Hydroxytetradecanoyl-CoA. Reaction R04740. No gene is listed for this step.
(7) (S)-3-Hydroxytetradecanoyl-CoA <=> 3-Oxotetradecanoyl-CoA. (S)-3-Hydroxytetradecanoyl-CoA + NAD+ <=> 3-Oxotetradecanoyl-CoA + NADH (R04739, EC 1.1.1.35). Catalysed by 3-hydroxyacyl-CoA dehydrogenase: Dalk_3659.
(8) 3-Oxotetradecanoyl-CoA <=> Lauroyl-CoA + Acetyl-CoA. Lauroyl-CoA + Acetyl-CoA <=> CoA + 3-Oxotetradecanoyl-CoA (R03858, EC 2.3.1.16). Catalysed by acetyl-CoA acyltransferase: Dalk_0057, Dalk_3660, Dalk_4459, Dalk_4853.
(9) Lauroyl-CoA => 2-trans-Dodecenoyl-CoA. Lauroyl-CoA + FAD <=> 2-trans-Dodecenoyl-CoA + FADH2 (R03857, EC 1.3.8.7). Catalysed by acyl-CoA dehydrogenase: Dalk_1412, Dalk_2322, Dalk_2466, Dalk_2546, Dalk_3188, Dalk_3591, Dalk_3913.
(10) 2-trans-Dodecenoyl-CoA <=> (S)-3-Hydroxydodecanoyl-CoA. Reaction R04170. No gene is listed for this step.
(11) (S)-3-Hydroxydodecanoyl-CoA <=> 3-Oxododecanoyl-CoA. (S)-3-Hydroxydodecanoyl-CoA + NAD+ <=> 3-Oxododecanoyl-CoA + NADH + H+ (R04741, EC 1.1.1.35). Catalysed by 3-hydroxyacyl-CoA dehydrogenase: Dalk_3659.
(12) 3-Oxododecanoyl-CoA <=> Decanoyl-CoA + Acetyl-CoA. Decanoyl-CoA + Acetyl-CoA <=> CoA + 3-Oxododecanoyl-CoA (R04742, EC 2.3.1.16). Catalysed by acetyl-CoA acyltransferase: Dalk_0057, Dalk_3660, Dalk_4459, Dalk_4853.
(13) Decanoyl-CoA => trans-Dec-2-enoyl-CoA. Decanoyl-CoA + FAD <=> trans-Dec-2-enoyl-CoA + FADH2 (R04754, EC 1.3.8.7). Catalysed by acyl-CoA dehydrogenase: Dalk_1412, Dalk_2322, Dalk_2466, Dalk_2546, Dalk_3188, Dalk_3591, Dalk_3913.
(14) trans-Dec-2-enoyl-CoA <=> (S)-Hydroxydecanoyl-CoA. Reaction R04744. No gene is listed for this step.
(15) (S)-Hydroxydecanoyl-CoA <=> 3-Oxodecanoyl-CoA. (S)-Hydroxydecanoyl-CoA + NAD+ <=> 3-Oxodecanoyl-CoA + NADH + H+ (R04743, EC 1.1.1.35). Catalysed by 3-hydroxyacyl-CoA dehydrogenase: Dalk_3659.
(16) 3-Oxodecanoyl-CoA <=> Octanoyl-CoA + Acetyl-CoA. Octanoyl-CoA + Acetyl-CoA <=> CoA + 3-Oxodecanoyl-CoA (R03778, EC 2.3.1.16). Catalysed by acetyl-CoA acyltransferase: Dalk_0057, Dalk_3660, Dalk_4459, Dalk_4853.
(17) Octanoyl-CoA => trans-Oct-2-enoyl-CoA. Octanoyl-CoA + FAD <=> trans-Oct-2-enoyl-CoA + FADH2 (R03777, EC 1.3.8.7). Catalysed by acyl-CoA dehydrogenase: Dalk_1412, Dalk_2322, Dalk_2466, Dalk_2546, Dalk_3188, Dalk_3591, Dalk_3913.
(18) trans-Oct-2-enoyl-CoA <=> (S)-3-Hydroxyoctanoyl-CoA. Reaction R04746. No gene is listed for this step.
(19) (S)-3-Hydroxyoctanoyl-CoA <=> 3-Oxooctanoyl-CoA. (S)-3-Hydroxyoctanoyl-CoA + NAD+ <=> 3-Oxooctanoyl-CoA + NADH + H+ (R04745, EC 1.1.1.35). Catalysed by 3-hydroxyacyl-CoA dehydrogenase: Dalk_3659.
(20) 3-Oxooctanoyl-CoA <=> Hexanoyl-CoA + Acetyl-CoA. Hexanoyl-CoA + Acetyl-CoA <=> CoA + 3-Oxooctanoyl-CoA (R04747, EC 2.3.1.16). Catalysed by acetyl-CoA acyltransferase: Dalk_0057, Dalk_3660, Dalk_4459, Dalk_4853.
(21) Hexanoyl-CoA => trans-Hex-2-enoyl-CoA. Hexanoyl-CoA + FAD <=> trans-Hex-2-enoyl-CoA + FADH2 (R04751, EC 1.3.8.7). Catalysed by acyl-CoA dehydrogenase: Dalk_1412, Dalk_2322, Dalk_2466, Dalk_2546, Dalk_3188, Dalk_3591, Dalk_3913.
(22) trans-Hex-2-enoyl-CoA <=> (S)-Hydroxyhexanoyl-CoA. Reaction R04749. No gene is listed for this step.
(23) (S)-Hydroxyhexanoyl-CoA <=> 3-Oxohexanoyl-CoA. (S)-Hydroxyhexanoyl-CoA + NAD+ <=> 3-Oxohexanoyl-CoA + NADH + H+ (R04748, EC 1.1.1.35). Catalysed by 3-hydroxyacyl-CoA dehydrogenase: Dalk_3659.
(24) 3-Oxohexanoyl-CoA <=> Butanoyl-CoA + Acetyl-CoA. Acetyl-CoA + Butanoyl-CoA <=> CoA + 3-Oxohexanoyl-CoA (R01177, EC 2.3.1.16, 2.3.1.9). Catalysed by acetyl-CoA C-acetyltransferase: Dalk_0056, Dalk_0104, Dalk_0492, Dalk_2638, Dalk_3190, Dalk_3344, Dalk_3345, Dalk_3619, Dalk_3863, Dalk_3910, Dalk_4045, Dalk_4047, Dalk_4048, Dalk_4943; acetyl-CoA acyltransferase: Dalk_0057, Dalk_3660, Dalk_4459, Dalk_4853.
(25) Butanoyl-CoA => Crotonoyl-CoA. Butanoyl-CoA + FAD <=> FADH2 + Crotonoyl-CoA (R01175, EC 1.3.8.7). Catalysed by acyl-CoA dehydrogenase: Dalk_1412, Dalk_2322, Dalk_2466, Dalk_2546, Dalk_3188, Dalk_3591, Dalk_3913.
(26) Crotonoyl-CoA <=> (S)-3-Hydroxybutanoyl-CoA. Reaction R03026. No gene is listed for this step.
(27) (S)-3-Hydroxybutanoyl-CoA <=> Acetoacetyl-CoA. (S)-3-Hydroxybutanoyl-CoA + NAD+ <=> Acetoacetyl-CoA + NADH + H+ (R01975, EC 1.1.1.35). Catalysed by 3-hydroxyacyl-CoA dehydrogenase: Dalk_3659.
(28) Acetoacetyl-CoA <=> Acetyl-CoA. 2 Acetyl-CoA <=> CoA + Acetoacetyl-CoA (R00238, EC 2.3.1.16, 2.3.1.9). Catalysed by acetyl-CoA C-acetyltransferase: Dalk_0056, Dalk_0104, Dalk_0492, Dalk_2638, Dalk_3190, Dalk_3344, Dalk_3345, Dalk_3619, Dalk_3863, Dalk_3910, Dalk_4045, Dalk_4047, Dalk_4048, Dalk_4943; acetyl-CoA acyltransferase: Dalk_0057, Dalk_3660, Dalk_4459, Dalk_4853.

## Further reactions
Hexadecanoic acid <=> Palmitoyl-CoA. ATP + Hexadecanoic acid + CoA <=> AMP + Palmitoyl-CoA + Diphosphate (R01280, EC 6.2.1.3). Catalysed by long-chain-fatty-acid---CoA ligase: Dalk_0066, Dalk_0694, Dalk_0726, Dalk_0853, Dalk_0939, Dalk_1136, Dalk_1159, Dalk_1587, Dalk_2036, Dalk_2313, Dalk_2656, Dalk_2998, Dalk_3104, Dalk_3213, Dalk_3333, Dalk_3803, Dalk_3886, Dalk_4148, Dalk_4460, Dalk_4640, Dalk_4880.
Aldehyde <=> Fatty acid. Aldehyde + NAD+ + H2O <=> Fatty acid + NADH + H+ (R00631, EC 1.2.1.3). Catalysed by aldehyde dehydrogenase (NAD+): Dalk_3586.

## Modules complete in this genome
beta-Oxidation, acyl-CoA synthesis (M00086)
